(S)-allantoin degradation in Volvox africanus

Class: Nitrogen metabolism. Proteins placed by automatic annotation (unreviewed entries).

Other members. Genes: Vafri_15705 (A0A8J4BGU6)
